Flagellar assembly - Paracoccus denitrificans
KEGG pathway pde02040
Organism: Paracoccus denitrificans (Prokaryotes > Bacteria > Alphaproteobacteria > Paracoccus)
Derived from the reference map by orthology, which does not show that the pathway is active here.
Class: Cellular Processes > Cell motility

[Genes]
  Pden_2112: flagellar hook-basal body complex protein FliE [K02408]
  Pden_2649: flagellar M-ring protein FliF [K02409]
  Pden_4464: flagellar motor switch protein FliG [K02410]
  Pden_2109: ATPase, FliI/YscN family [K02412; EC 7.4.2.8]
  Pden_1622: hypothetical protein [K02414]
  Pden_2648: flagellar basal body-associated protein FliL [K02415]
  Pden_2118: conserved hypothetical protein [K02415]
  Pden_1789: surface presentation of antigens (SPOA) protein [K02416]
  Pden_2651: surface presentation of antigens (SPOA) protein [K02417]
  Pden_2652: flagellar biosynthetic protein FliP [K02419]
  Pden_2113: export protein FliQ, family 3 [K02420]
  Pden_2627: flagellar biosynthetic protein FliR [K02421]
  Pden_2628: type III secretion FHIPEP protein [K02400]
  Pden_2626: type III secretion exporter [K02401]
  Pden_2116: SAF domain [K02386]
  Pden_2110: flagellar basal-body rod protein FlgB [K02387]
  Pden_2111: flagellar basal body rod protein [K02388]
  Pden_1623: flagellar hook capping protein [K02389]
  Pden_2696: protein of unknown function DUF1078 domain protein [K02390]
  Pden_2114: flagellar basal body rod protein [K02391]
  Pden_2115: flagellar basal-body rod protein FlgG [K02392]
  Pden_2117: flagellar L-ring protein [K02393]
  Pden_2699: flagellar P-ring protein [K02394]
  Pden_2697: flagellar hook-associated protein FlgK [K02396]
  Pden_2698: putative flagellar hook-associated protein [K02397]
  Pden_1620: flagellin domain protein [K02406]
  Pden_2630: flagellar motor protein [K02556]
  Pden_2645: chemotaxis protein MotA [K02556]
  Pden_1404: OmpA/MotB domain protein [K02557]
  Pden_2695: putative chemotaxis MotB protein [K02557]
  Pden_4072: RNA polymerase, sigma 70 subunit, RpoD [K03086]
  Pden_2086: RNA polymerase, sigma 32 subunit, RpoH [K03086]
  Pden_4987: RNA polymerase, sigma 54 subunit, RpoN/SigL [K03092]
